Organism: Setaria viridis
Source: MapMan bin assignment (PLAZA 5.0)

Genes assigned to this bin (4):
LOC117839083, LOC117843333, LOC117845692, LOC117859682

MapMan bin: Carbohydrate metabolism > oxidative pentose phosphate pathway > oxidative phase > 6-phosphogluconolactonase
Identifier: 3.9.1.2
Parent bin: Carbohydrate metabolism > oxidative pentose phosphate pathway > oxidative phase
